5-phospho-alpha-D-ribose 1-diphosphate biosynthesis in Mycoplasmopsis agalactiae PG2

Class: Metabolic intermediate biosynthesis. Proteins placed by automatic annotation (unreviewed entries).

Member: phosphopentomutase (EC 5.4.2.7). Genes: deoB (MAG2800, A5IY69)
  alpha-D-ribose 1-phosphate = D-ribose 5-phosphate [RHEA:18793]
  2-deoxy-alpha-D-ribose 1-phosphate = 2-deoxy-D-ribose 5-phosphate [RHEA:27658]
